Phosphatidylethanolamine biosynthesis in Thermotomaculum hydrothermale

Class: Phospholipid metabolism. Proteins placed by automatic annotation (unreviewed entries).

Other members. Genes: psd (TTHT_0493, A0A7R6PT12)
